# Limk1
Organism: Mus musculus (translated from human by orthology)
Evidence: text mining, prediction, high-throughput screens or automatic expansion of pathway diagrams; not curated as such by hand
Identifier: P53668
Protein name: LIM domain kinase 1

Text-mined or predicted regulation:
- Bmp2 (Bone morphogenetic protein 2) acts on Limk1 [REACH, Sparser; PMID 21297993]
- Camk1 (Calcium/calmodulin-dependent protein kinase type 1) acts on Limk1 [REACH; PMID 19696021]
- Capn2 (Calpain-2 catalytic subunit) acts on Limk1 [REACH; PMID 34381117]
- Prkcb (Protein kinase C beta type) acts on Limk1 [NetworKIN; PMID 17570479]
- Rhoa (Transforming protein RhoA) acts on Limk1 [REACH; PMID 12919678]
- Transcription factors without a cited paper, each regulates transcription of Limk1: Ctcf, Egr1, Esr1, Fos, Foxa1, Foxp1, Prdm14, Stat1, Tfap2c [PAZAR, DoRothEA confidence D]; E2f1, Vdr [ARACNe-GTEx, PAZAR, DoRothEA confidence D]; Ep300, Sp1, Tbp [ENCODE-distal]; Foxp2, Klf9, Myod1, Pax5, Rara, Srebf2 [ReMap, DoRothEA confidence D]
- Phosphorylation at Ser337 by Pak1 [PhosphoNetworks]
- Phosphorylation at Thr508 by Mapkapk2 [RLIMS-P; PMID 21297993]; Casp3 [NCI-PID; PMID 15189451]; Camk1 [REACH; PMID 19696021]; Camk4 [REACH; PMID 19696021]; Bmp2 [REACH, Sparser; PMID 21297993]; Rhoa [REACH; PMID 12919678]; Capn2 [REACH; PMID 34381117]; Prkcb [KEA; PMID 17570479]
- Phosphorylation at Ser578 by Pak6 [REACH; PMID 28007610]